Phenylacetate degradation in Orenia marismortui

Class: Aromatic compound metabolism. Proteins placed by automatic annotation (unreviewed entries).

Member: phenylacetate--CoA ligase (EC 6.2.1.30). Genes: C7959_1089 (A0A4R8GZB7)
  2-phenylacetate + ATP + CoA = phenylacetyl-CoA + AMP + diphosphate [RHEA:20956]
